Pathway: Glyoxylate and dicarboxylate metabolism - Mucilaginibacter xinganensis
KEGG pathway muc00630
Organism: Mucilaginibacter xinganensis (Prokaryotes > Bacteria > Bacteroidota > Mucilaginibacter)
Genes are placed on KEGG's reference pathway by orthology. The organism may not use every step.
Class: Metabolism > Carbohydrate metabolism

## Glyoxylate cycle (module M00012, partly present)
1) Acetyl-CoA + Oxaloacetate <=> Citrate. Citrate + CoA <=> Acetyl-CoA + H2O + Oxaloacetate (R00351, EC 2.3.3.1). Catalysed by citrate synthase: MuYL_1925.
2) Citrate <=> cis-Aconitate. Citrate <=> cis-Aconitate + H2O (R01325, EC 4.2.1.3). Catalysed by aconitate hydratase: MuYL_1015.
3) cis-Aconitate <=> Isocitrate. Isocitrate <=> cis-Aconitate + H2O (R01900, EC 4.2.1.3). Catalysed by aconitate hydratase: MuYL_1015.
4) Isocitrate => Glyoxylate. Reaction R00479. No gene is listed for this step.
5) Acetyl-CoA + Glyoxylate => (S)-Malate. Reaction R00472 or R00473 then R10612. No gene is listed for this step.
6) (S)-Malate <=> Oxaloacetate. (S)-Malate + NAD+ <=> Oxaloacetate + NADH + H+ (R00342, EC 1.1.1.37). Catalysed by malate dehydrogenase: MuYL_3137.

## Propanoyl-CoA metabolism, propanoyl-CoA => succinyl-CoA (module M00741, partly present)
1) Propanoyl-CoA => (S)-Methylmalonyl-CoA. ATP + Propanoyl-CoA + HCO3- <=> ADP + Orthophosphate + (S)-Methylmalonyl-CoA (R01859, EC 6.4.1.3). Catalysed by propionyl-CoA carboxylase beta subunit: MuYL_1044.
2) (S)-Methylmalonyl-CoA => (R)-Methylmalonyl-CoA. (R)-Methylmalonyl-CoA <=> (S)-Methylmalonyl-CoA (R02765, EC 5.1.99.1). Catalysed by methylmalonyl-CoA/ethylmalonyl-CoA epimerase: MuYL_3427.
3) (R)-Methylmalonyl-CoA <=> Succinyl-CoA (R00833, EC 5.4.99.2). Catalysed by methylmalonyl-CoA mutase, N-terminal domain: MuYL_4944; methylmalonyl-CoA mutase, C-terminal domain: MuYL_0593.

## Further reactions
* Acetyl-CoA => Acetoacetyl-CoA. 2 Acetyl-CoA <=> CoA + Acetoacetyl-CoA (R00238, EC 2.3.1.9). Catalysed by acetyl-CoA C-acetyltransferase: MuYL_2675.
* (2S)-Ethylmalonyl-CoA <=> (2R)-Ethylmalonyl-CoA (R09979, EC 5.1.99.1). Catalysed by methylmalonyl-CoA/ethylmalonyl-CoA epimerase: MuYL_3427.
* 2-Phosphoglycolate => Glycolate. 2-Phosphoglycolate + H2O <=> Glycolate + Orthophosphate (R01334, EC 3.1.3.18). Catalysed by phosphoglycolate phosphatase: MuYL_3729, MuYL_3757.
* Hydrogen peroxide => Oxygen. 2 Hydrogen peroxide <=> Oxygen + 2 H2O (R00009, EC 1.11.1.6). Catalysed by catalase: MuYL_0719.
* Glycine => L-Serine. 5,10-Methylenetetrahydrofolate + Glycine + H2O <=> Tetrahydrofolate + L-Serine (R00945, EC 2.1.2.1). Catalysed by glycine hydroxymethyltransferase: MuYL_4168.
* Glycine => Ammonia. Glycine + Tetrahydrofolate + NAD+ <=> 5,10-Methylenetetrahydrofolate + Ammonia + CO2 + NADH + H+ (R01221, EC 1.4.1.27). Catalysed by glycine cleavage system P protein (glycine dehydrogenase): MuYL_4282; dihydrolipoyl dehydrogenase: MuYL_0549, MuYL_3186; glycine cleavage system T protein (aminomethyltransferase): MuYL_1549; glycine cleavage system H protein: MuYL_4581.
* L-Glutamate => L-Glutamine. ATP + L-Glutamate + Ammonia <=> ADP + Orthophosphate + L-Glutamine (R00253, EC 6.3.1.2). Catalysed by glutamine synthetase: MuYL_3133, MuYL_3135, MuYL_3180.
* Hydroxypyruvate <=> 2-Hydroxy-3-oxopropanoate (R01394, EC 5.3.1.22). Catalysed by hydroxypyruvate isomerase: MuYL_3317.
* Acetate => Acetyl-CoA. ATP + Acetate + CoA <=> AMP + Diphosphate + Acetyl-CoA (R00235, EC 6.2.1.1). Catalysed by acetyl-CoA synthetase: MuYL_4544.
* 4-Hydroxy-2-oxoglutarate <=> Pyruvate + Glyoxylate (R00470, EC 4.1.3.42). Catalysed by 2-dehydro-3-deoxyphosphogluconate aldolase / (4S)-4-hydroxy-2-oxoglutarate aldolase: MuYL_2287.
* N-Formylderivatives => Formate. 10-Formyltetrahydrofolate + H2O <=> Formate + Tetrahydrofolate (R00944, EC 3.5.1.10). Catalysed by formyltetrahydrofolate deformylase: MuYL_0995.

## Modules complete in this genome
* Glycine cleavage system (M00621)
